Isoprenoid biosynthesis in Gilvimarinus DA14

Genome GCF_024204685.1 (Gammaproteobacteria); 10 of 18 orthologous groups present.

- GlpA, Glycerol-3-phosphate dehydrogenase (COG0578; EC 1.1.5.3): NHM04_RS06765 (WP_254266229.1, 399 aa), NHM04_RS13830 (WP_254264350.1, 399 aa)
- GpsA, Glycerol-3-phosphate dehydrogenase (COG0240; EC 1.1.1.94): NHM04_RS04185 (WP_254265792.1, 340 aa)
- LldD, Isopentenyl-diphosphate delta-isomerase (COG1304; EC 5.3.3.2): NHM04_RS11775 (WP_254263987.1, 382 aa)
- Dxr, 1-deoxy-D-xylulose 5-phosphate reductoisomerase (COG0743; EC 1.1.1.267): NHM04_RS01530 (WP_254265295.1, 401 aa)
- IspA, Geranylgeranyl pyrophosphate synthase (COG0142; EC 2.5.1.10): NHM04_RS12800 (WP_254264177.1, 294 aa), NHM04_RS14040 (WP_254264392.1, 320 aa)
- IspD, 2-C-methyl-D-erythritol 4-phosphate cytidylyltransferase (COG1211; EC 2.7.7.60): NHM04_RS16930 (WP_254264932.1, 230 aa)
- IspE, 4-diphosphocytidyl-2-C-methyl-D-erythritol 2-phosphate synthase (COG1947; EC 2.7.1.148): NHM04_RS05845 (WP_254266062.1, 281 aa)
- IspF, 2-C-methyl-D-erythritol 2,4-cyclodiphosphate synthase (COG0245; EC 4.6.1.12): NHM04_RS16935 (WP_254264933.1, 157 aa)
- IspG, 4-hydroxy-3-methylbut-2-enyl diphosphate synthase IspG/GcpE (COG0821; EC 1.17.7.1;EC 1.17.7.3): NHM04_RS03410 (WP_254265652.1, 370 aa)
- IspH, 4-Hydroxy-3-methylbut-2-enyl diphosphate reductase IspH (COG0761; EC 1.17.7.4): NHM04_RS08205 (WP_254266492.1, 310 aa)
Not found in this genome: DAK1 (COG2376), GldA (COG0371), PksG (COG3425), HMG1 (COG1257), ERG12 (COG1577), ERG8 (COG3890), MVD1 (COG3407), Idi (COG1443)
